Organism: Cercospora zeae-maydis SCOH1-5. Proteins placed by automatic annotation (unreviewed entries).

Sub-pathway: 2-oxobutanoate from L-threonine
Step 1 of 1: threonine ammonia-lyase (EC 4.3.1.19). Genes: CERZMDRAFT_97764 (A0A6A6FGD3)
  L-threonine = 2-oxobutanoate + NH4(+) [RHEA:22108]

Sub-pathway: L-isoleucine from 2-oxobutanoate
Step 1 of 4: acetolactate synthase (EC 2.2.1.6). Genes: CERZMDRAFT_108043 (A0A6A6EY25), CERZMDRAFT_60441 (A0A6A6FB52)
  2 pyruvate + H(+) = (2S)-2-acetolactate + CO2 [RHEA:25249]
Step 2 of 4: ketol-acid reductoisomerase (NADP(+)) (EC 1.1.1.86); ketol-acid reductoisomerase [NAD(P)(+)] (EC 1.1.1.383). Genes: CERZMDRAFT_35028 (A0A6A6FQ68)
  (2R)-2,3-dihydroxy-3-methylbutanoate + NADP(+) = (2S)-2-acetolactate + NADPH + H(+) [RHEA:22068]
  (2R,3R)-2,3-dihydroxy-3-methylpentanoate + NADP(+) = (S)-2-ethyl-2-hydroxy-3-oxobutanoate + NADPH + H(+) [RHEA:13493]
Step 3 of 4: dihydroxy-acid dehydratase (EC 4.2.1.9). Genes: CERZMDRAFT_83305 (A0A6A6FK99)
  (2R)-2,3-dihydroxy-3-methylbutanoate = 3-methyl-2-oxobutanoate + H2O [RHEA:24809]
  (2R,3R)-2,3-dihydroxy-3-methylpentanoate = (S)-3-methyl-2-oxopentanoate + H2O [RHEA:27694]
Step 3 of 4: dihydroxy-acid dehydratase (EC 4.2.1.9). Genes: CERZMDRAFT_32576 (A0A6A6FTR1)
  (2R,3R)-2,3-dihydroxy-3-methylpentanoate = (S)-3-methyl-2-oxopentanoate + H2O [RHEA:27694]
  (2R)-2,3-dihydroxy-3-methylbutanoate = 3-methyl-2-oxobutanoate + H2O [RHEA:24809]

Not placed at a step:
Other members. Genes: CERZMDRAFT_113534 (A0A6A6F9S6)

Pathway: L-isoleucine biosynthesis (amino-acid biosynthesis) in Cercospora zeae-maydis SCOH1-5.
